Stimuli-sensing channels

Organism: Xenopus tropicalis
Source: Reactome R-XTR-2672351

Inferred computationally, by protein orthology, from the curated human pathway; names of forms and residue numbers follow that pathway's proteins.

Evidence (PubMed): 19278523, 16460286, 16219661, 22277752, 15728426, 20807551, 22934072, 19783045, 21932071, 11904445, 18391176, 12907679

Part of: Ion channel transport
Sub-pathways:
- TRP channels

Steps, following the curated links (steps without a link are placed after those that make their inputs):

1. CLCAs self cleave
CLCAs → C-terminus CLCAs + N-terminus CLCAs
Takes place in: plasma membrane
Enzyme or catalyst: CLCAs, metalloendopeptidase activity (EC 3.4.24.-)
Activated by: Ca2+ [cytosol]
Where:
  CLCAs = any of Homologues of CLCA1, CLCA2, Homologues of CLCA4
  Homologues of CLCA1 = any of clca2(22-914), CLCA1, clca4(22-914)
  Homologues of CLCA4 = any of clca2(22-919), clca1(22-919), CLCA4
  C-terminus CLCAs = any of Homologues of CLCA1 (?-914), CLCA2 (?-943), Homologues of CLCA4 (?-919)
  Homologues of CLCA1 (?-914) = any of clca2(-1-914), CLCA1 (?-914), clca4(-1-914)
  Homologues of CLCA4 (?-919) = any of clca2(-1-919), clca1(-1-919), CLCA4 (?-919)
  N-terminus CLCAs = any of Homologues of CLCA1 (22-?), CLCA2 (32-?)
  Homologues of CLCA1 (22-?) = any of clca2(22--1), CLCA1 (22-?), clca4(22--1)
Evidence (PubMed): 15318163, 11956057, 23112050, 15919655, 19307298, 11842292

2. BESTs transport cytosolic Cl- to extracellular region
Cl- [cytosol] → Cl- [extracellular region]
Enzyme or catalyst: BESTs [plasma membrane], chloride channel activity
Activated by: N-terminus CLCAs [plasma membrane] | Ca2+ [cytosol]
Where:
  BESTs = any of BEST1, BEST2, BEST3, BEST4
Evidence (PubMed): 11904445, 9662395, 9700209, 12907679

3. TTYH2/3 transport cytosolic Cl- to extracellular region
Cl- [cytosol] → Cl- [extracellular region]
Enzyme or catalyst: TTYH2/3 [plasma membrane], chloride channel activity
Activated by: N-terminus CLCAs [plasma membrane] | Ca2+ [cytosol]
Where:
  TTYH2/3 = any of TTYH3, TTYH2
Evidence (PubMed): 16219661, 15010458

4. ANO1 transports cytosolic Cl- to extracellular region
Cl- [cytosol] → Cl- [extracellular region]
Enzyme or catalyst: ANO1 dimer [plasma membrane], chloride channel activity
Activated by: N-terminus CLCAs [plasma membrane] | Ca2+ [cytosol]
Where:
  ANO1 dimer = complex of 2 ANO1
Evidence (PubMed): 20006941, 18724360, 22946059, 21984732, 22090471

5. ANOs transport cytosolic Cl- to extracellular region
Cl- [cytosol] → Cl- [extracellular region]
Enzyme or catalyst: ANOs [plasma membrane], chloride channel activity
Activated by: N-terminus CLCAs [plasma membrane] | Ca2+ [cytosol]
Where:
  ANOs = any of ANO1, ANO10, ANO4, ANO5, ANO6, ANO8(1-1232), LOC101732476
Evidence (PubMed): 20006941, 18724360, 22946059, 21984732, 22090471

6. ASIC trimers bind H+
ASIC1 trimer [plasma membrane] + H+ [extracellular region] → ASIC1 trimer:H+ [plasma membrane]
Where:
  ASIC1 trimer = complex of 3 ASIC1
  ASIC1 trimer:H+ = complex of 3 ASIC1, H+
Evidence (PubMed): 9571199, 18662336, 22277752, 8626462, 11588175, 9744806, 21932071, 9037075, 10767424
Leads to: step 7

7. ASIC trimers:H+ transport extracellular Na+ to cytosol
Na+ [extracellular region] → Na+ [cytosol]
Enzyme or catalyst: ASIC1 trimer:H+ [plasma membrane], pH-gated monoatomic ion channel activity
Inhibitors (-): NSAID [extracellular region] | amiloride [extracellular region] | ASIC4 [plasma membrane]
Where:
  NSAID = non-steroidal anti-inflammatory drug
  amiloride = amiloride [Guide to Pharmacology:2421]
Evidence (PubMed): 9571199, 18662336, 22277752, 8626462, 11588175, 9744806, 21932071, 9037075, 10767424

8. ASICs bind STOML3, (STOM)
STOML3, (STOM) + ASIC1 trimer:H+ → ASIC trimers:H+:STOML3,(STOM)
Takes place in: plasma membrane
Where:
  STOML3, (STOM) = any of Homologues of STOML3, STOM
  Homologues of STOML3 = any of stom, STOML3
  ASIC trimers:H+:STOML3,(STOM) = complex of STOML3, (STOM), ASIC1 trimer:H+
Evidence (PubMed): 15471860, 25483283, 10383825, 17942620, 26443885, 22773952

9. BESTs transport cytosolic HCO3- to extracellular region
HCO3- [cytosol] → HCO3- [extracellular region]
Enzyme or catalyst: BESTs [plasma membrane], bicarbonate transmembrane transporter activity
Where:
  HCO3- = hydrogencarbonate
Evidence (PubMed): 18400985

10. SLC9B2 exchanges Na+ for H+
H+ [mitochondrial matrix] + Na+ [mitochondrial intermembrane space] → Na+ [mitochondrial matrix] + H+ [mitochondrial intermembrane space]
Enzyme or catalyst: SLC9B2 dimer [mitochondrial inner membrane], sodium:proton antiporter activity (active unit: SLC9B2)
Where:
  SLC9B2 dimer = complex of 2 SLC9B2
Evidence (PubMed): 28154142, 28071645, 18000046, 8383669, 18508966

11. ANO1 inhibitors bind ANO1
ANO1 inhibitors [extracellular region] + ANO1 [plasma membrane] → ANO1:ANO1 inhibitors [plasma membrane]
Where:
  ANO1 inhibitors = any of 9AC, crofelemer, niflumic acid
  9AC = 9-anthroic acid [Guide to Pharmacology:4113]
  crofelemer = crofelemer [Guide to Pharmacology:7453]
  niflumic acid = niflumic acid [Guide to Pharmacology:2439]
  ANO1:ANO1 inhibitors = complex of ANO1 inhibitors, ANO1
Evidence (PubMed): 26359375, 23616951, 26562072, 18724360, 19808995, 21984732, 22002868

12. TPCN1/2 transport lysosomal Ca2+ to cytosol
Ca2+ [lysosomal lumen] → Ca2+ [cytosol]
Enzyme or catalyst: TPCN2 [lysosomal membrane], NAADP-sensitive calcium-release channel activity
Activated by: NAADP [cytosol]
Where:
  NAADP = nicotinic acid-adenine dinucleotide phosphate
Evidence (PubMed): 19620632, 19387438

13. TTYH1 transports cytosolic Cl- to extracellular region
Cl- [cytosol] → Cl- [extracellular region]
Enzyme or catalyst: TTYH1-3 [plasma membrane], chloride channel activity
Evidence (PubMed): 10950931, 16219661, 15010458

14. SCNN channels transport extracellular Na+ to cytosol
Na+ [extracellular region] → Na+ [cytosol]
Enzyme or catalyst: SCNN channels [plasma membrane], ligand-gated sodium channel activity
Inhibitors (-): amiloride [extracellular region]
Where:
  SCNN channels = complex of SCNN1G, SCNN1A/1D, SCNN1B
  SCNN1A/1D = any of SCNN1A, SCNN1D
Evidence (PubMed): 28790369, 9719863

15. SLC9B1/C2 exchange Na+ for H+
Na+ [extracellular region] + H+ [cytosol] → H+ [extracellular region] + Na+ [cytosol]
Enzyme or catalyst: SLC9B1 (slc9b2) [plasma membrane], sodium:proton antiporter activity
Evidence (PubMed): 16850186

16. CLCN4/5/6 exchange Cl- for H+
H+ [cytosol] + Cl- [endosome lumen] → Cl- [cytosol] + H+ [endosome lumen]
Enzyme or catalyst: CLCN4/5/6 [endosome membrane], antiporter activity
Where:
  CLCN4/5/6 = any of CLCN4, CLCN5, CLCN6
Evidence (PubMed): 20466723, 10564087, 18063579

17. CLCN7:OSTM1 exchanges Cl- for H+
H+ [cytosol] + Cl- [lysosomal lumen] → H+ [lysosomal lumen] + Cl- [cytosol]
Enzyme or catalyst: CLCN7:OSTM1 [lysosomal membrane], antiporter activity
Where:
  CLCN7:OSTM1 = complex of OSTM1, CLCN7
Evidence (PubMed): 21527911, 16813530, 19953639, 14584882, 18449189

18. RAF1:SGK:TSC22D3:WPP ubiquitinates SCNN channels
SCNN channels [plasma membrane] + ATP [cytosol] + 6 ubiquitin [cytosol] → Ub-SCNN channels [plasma membrane] + ADP [cytosol] + Pi [plasma membrane]
Enzyme or catalyst: RAF1:SGK:TSC22D3:WPP [cytosol], ubiquitin-protein transferase activity (active unit: WWP1) (EC 6.3.2.19)
Where:
  ubiquitin = any of rps27a(1-76), ubc, uba52
  Ub-SCNN channels = complex of Ub-SCNN1A/SCNN1D, Ub-SCNN1G, SCNN1B
  Ub-SCNN1A/SCNN1D = any of Ub-SCNN1A, SCNN1D
  Ub-SCNN1A: with ubiquitinylated lysine
  Ub-SCNN1G: with ubiquitinylated lysine
  RAF1:SGK:TSC22D3:WPP = complex of RAF1, WWP1, Ghost homologue of SGK1/2/3, tsc22d3
Evidence (PubMed): 19380724, 10642508, 20525693, 10720933, 17381423

19. CLCN1/2/KA/KB transport cytosolic Cl- to extracellular region
Cl- [cytosol] → Cl- [extracellular region]
Enzyme or catalyst: CLCN2 [plasma membrane], voltage-gated chloride channel activity
Evidence (PubMed): 1379744, 11734858, 11687798, 7795595, 8041726, 16849430, 8112288, 8533761, 8544406, 18310267, 19153159, 20538786, 10831588, 15044642

Participating genes (sub-pathways included) (57): LOC101732476, LOC116412277, ano1, ano10, ano4, ano5, ano6, ano8, asic1, asic4, best1, best2, best3, best4, cat1, clca1, clca2, clca4, clcn2, clcn4, clcn5, clcn6, clcn7, mcoln1, ostm1, raf1, rps27a, scnn1a, scnn1b, scnn1d, scnn1g, slc9b2, stom, stoml3, tpcn2, trpc1, trpc3, trpc4, trpc4ap, trpc5, trpc6, trpm2, trpm3, trpm7, trpm8, trpv1, trpv2, trpv4, trpv5, trpv6, tsc22d3, ttyh1, ttyh2, ttyh3, uba52, ubc, wwp1